Oxidative phosphorylation in Naumovozyma castellii

Class: Energy metabolism. Proteins placed by automatic annotation (unreviewed entries).

Member: cytochrome-c oxidase (EC 7.1.1.9). Genes: COX1 (A0A2H4NZM8)
  4 Fe(II)-[cytochrome c] + O2 + 8 H(+)(in) = 4 Fe(III)-[cytochrome c] + 2 H2O + 4 H(+)(out) [RHEA:11436]
Other members. Genes: NCAS0A02600 (NCAS_0A02600, G0V5T0), NCAS0A06610 (NCAS_0A06610, G0V6X2), NCAS0J01530 (NCAS_0J01530, G0VKU4)
